Regulon: LOC104803761 targets
Species: Tarenaya hassleriana
Database: PlantRegMap
Product: ethylene-responsive transcription factor ERF043
Method: promoter motif matches that lie in conserved elements or pass the FunTFBS conservation filter

Targets with a functional binding site (FunTFBS) (53):
LOC104805602, LOC104804152, LOC104824333, LOC104806053, LOC104819153, LOC104825877, LOC104819154, LOC104824405, LOC104806188, LOC104811960, LOC104820105, LOC104800922, LOC104799290, LOC104801019, LOC104816373, LOC104810767, LOC104811235, LOC104800923, LOC104807635, LOC104807707, LOC104819872, LOC104820314, LOC104820981, LOC104802274, LOC104799455,
LOC104814613, LOC104825159, LOC104805415, LOC104803895, LOC104812882, LOC104820311, LOC104811902, LOC104823426, LOC104820142, LOC104811311, LOC104814932, LOC104818332, LOC104815381, LOC104811450, LOC104823366, LOC104801958, LOC104801033, LOC104815365, LOC104818071, LOC104811961, LOC104823846, LOC104815679, LOC104814532, LOC104802359, LOC104820341,
LOC104810890, LOC104819315, LOC104811247

Targets with a motif in a conserved element (132):
LOC104812278, LOC104804635, LOC104801636, LOC104820080, LOC104811855, TRNAL-UAG, LOC104820015, LOC104801146, LOC104814902, LOC104813740, LOC104821148, LOC104821561, LOC104811833, LOC104827080, LOC104814534, LOC104799074, LOC104814268, LOC104799387, LOC104822644, LOC104819509, LOC104800001, LOC104820775, LOC104821585, LOC104818625, LOC104823324,
LOC104802588, LOC104804920, LOC104807812, LOC104800907, LOC104806875, LOC104822116, LOC104823304, LOC104805147, LOC104824436, LOC104817185, LOC104805055, LOC104821434, LOC104813319, LOC104806828, LOC104805974, LOC104821598, LOC104810222, LOC104804146, LOC104815209, LOC104813003, LOC104798677, LOC104801409, LOC104825638, LOC104808670, LOC104806700,
LOC104800185, LOC104826907, LOC104801143, LOC104801638, LOC104807029, LOC104799766, LOC104808641, LOC104805365, LOC104802742, LOC104809796, LOC104809755, LOC104804636, LOC104799257, LOC104802002, LOC104801634, LOC104802077, LOC104803166, LOC104817660, LOC104826504, LOC104804002, LOC104822454, LOC104825805, LOC104823134, LOC104816682, LOC104816497,
LOC104812225, LOC104826818, LOC104801531, LOC104815369, LOC104824824, LOC104802639, LOC104802501, LOC104826819, LOC104826589, LOC104802307, LOC104818353, LOC104812803, LOC104807369, LOC104822465, LOC104805336, LOC104812856, LOC104798840, LOC104802277, LOC104817496, LOC104808147, LOC104823295, LOC104807560, LOC104822758, LOC104801343, LOC104812732,
LOC104801946, LOC104822165, LOC104807028, LOC104814962, LOC104800906, LOC104822223, LOC104813560, LOC104807174, LOC104821558, LOC104812302, LOC104820190, LOC104813410, LOC104823582, LOC104816023, LOC104808560, LOC104813676, LOC104821966, LOC104808123, LOC104805676, LOC104807423, TRNAM-CAU, LOC104800161, LOC104819845, LOC104817794, LOC104816115,
LOC104807810, LOC104813806, LOC104816993, LOC104824329, LOC104814498, LOC104804908, LOC104822728
